XMP biosynthesis via de novo pathway in Roseivirga spongicola

Class: Purine metabolism. Proteins placed by automatic annotation (unreviewed entries).

Sub-pathway: XMP from IMP
Step 1 of 1: IMP dehydrogenase (EC 1.1.1.205). Genes: guaB (AWW68_00970, A0A150XF88)
  IMP + NAD(+) + H2O = XMP + NADH + H(+) [RHEA:11708]
